N-acetylmuramate degradation in Streptomyces pristinaespiralis ATCC 25486

Class: Amino-sugar metabolism. Proteins placed by automatic annotation (unreviewed entries).

Member: N-acetylmuramic acid 6-phosphate etherase (EC 4.2.1.126). Genes: murQ (SSDG_03764, B5HFV8)
  N-acetyl-D-muramate 6-phosphate + H2O = N-acetyl-D-glucosamine 6-phosphate + (R)-lactate [RHEA:26410]
